A KEGG organism pathway
Organism: Tsukamurella sp. PLM1 (Prokaryotes > Bacteria > Actinomycetota > Tsukamurella)
Genes are placed on KEGG's reference pathway by orthology. The organism may not use every step.

Reaction sequence 1 (genes listed for only part of it)
Step 1: D-Glucose 1-phosphate => UDP-glucose. UTP + D-Glucose 1-phosphate <=> Diphosphate + UDP-glucose (R00289, EC 2.7.7.9). Catalysed by UTP--glucose-1-phosphate uridylyltransferase: MTP03_09150.
Step 2: UDP-glucose => Amylose. UDP-glucose + Amylose <=> UDP + Amylose (R00292, EC 2.4.1.11). Catalysed by glycogen synthase: MTP03_34200.
Step 3: From the substrate of step 1: D-Glucose 1-phosphate => ADP-glucose. ATP + D-Glucose 1-phosphate <=> Diphosphate + ADP-glucose (R00948, EC 2.7.7.27). Catalysed by glucose-1-phosphate adenylyltransferase: glgC (MTP03_12250).
Step 4: ADP-glucose => Amylose. Reaction R02421. No gene is listed for this step.
Step 5: Amylose <=> Starch (R02110, EC 2.4.1.18). Catalysed by 1,4-alpha-glucan branching enzyme: glgB (MTP03_13490).

Reaction sequence 2 (genes listed for only part of it)
Step 1: D-Glucose 1-phosphate => ADP-glucose. Reaction R00948 (glgC), as in step 3 of reaction sequence 1.
Step 2: ADP-glucose => Amylose. Reaction R02421. No gene is listed for this step.
Step 3: Amylose => Starch. Reaction R02110 (glgB), as in step 5 of reaction sequence 1.
Step 4: Starch => Maltodextrin. Starch + n H2O <=> (n+1) Maltodextrin (R11261, EC 3.2.1.68). Catalysed by isoamylase: MTP03_34390.
Step 5: Maltodextrin <=> 1-alpha-D-[(1->4)-alpha-D-Glucosyl](n-1)-alpha-D-glucopyranoside (R01824, EC 5.4.99.15). Catalysed by (1->4)-alpha-D-glucan 1-alpha-D-glucosylmutase: MTP03_22240.
Step 6: 1-alpha-D-[(1->4)-alpha-D-Glucosyl](n-1)-alpha-D-glucopyranoside => alpha,alpha-Trehalose. 1-alpha-D-[(1->4)-alpha-D-Glucosyl](n-1)-alpha-D-glucopyranoside + H2O <=> alpha,alpha-Trehalose + Maltodextrin (R11256, EC 3.2.1.141). Catalysed by maltooligosyltrehalose trehalohydrolase: MTP03_22210.

Reaction sequence 3
Step 1: Starch => D-Glucose 1-phosphate. Starch + Orthophosphate <=> Amylose + D-Glucose 1-phosphate (R02111, EC 2.4.1.1). Catalysed by glycogen phosphorylase: glgP (MTP03_11750).
Step 2: D-Glucose 1-phosphate <=> D-Glucose 6-phosphate (R08639, EC 5.4.2.2). Catalysed by phosphoglucomutase: MTP03_35030.

Further reactions
- D-Glucose => D-Glucose 6-phosphate. ATP + D-Glucose <=> ADP + D-Glucose 6-phosphate (R00299, EC 2.7.1.2). Catalysed by glucokinase: MTP03_30220, MTP03_11760.
- alpha,alpha-Trehalose => D-Glucose. alpha,alpha-Trehalose + H2O <=> 2 D-Glucose (R00010, EC 3.2.1.28). Catalysed by alpha,alpha-trehalase: MTP03_32140.
- D-Glucose 6-phosphate <=> D-Fructose 6-phosphate (R00771, EC 5.3.1.9). Catalysed by glucose-6-phosphate isomerase: pgi (MTP03_08360).
- UDP-glucose + D-Glucose 6-phosphate => alpha,alpha'-Trehalose 6-phosphate. UDP-glucose + alpha-D-Glucose 6-phosphate <=> UDP + alpha,alpha'-Trehalose 6-phosphate (R02737, EC 2.4.1.15). Catalysed by trehalose 6-phosphate synthase: otsA (MTP03_41010).
- alpha,alpha'-Trehalose 6-phosphate => alpha,alpha-Trehalose. alpha,alpha'-Trehalose 6-phosphate + H2O <=> alpha,alpha-Trehalose + Orthophosphate (R02778, EC 3.1.3.12). Catalysed by trehalose 6-phosphate phosphatase: otsB (MTP03_41020).
- alpha,alpha-Trehalose => alpha,alpha'-Trehalose 6-phosphate. alpha,alpha-Trehalose + Protein N(pi)-phospho-L-histidine <=> alpha,alpha'-Trehalose 6-phosphate + Protein histidine (R02780, EC 2.7.1.201). Catalysed by sugar PTS system EIIA component: nagE (MTP03_07420).
- D-Glucose 1-phosphate + ADP-glucose => alpha-Maltose 1-phosphate. ADP-glucose + D-Glucose 1-phosphate <=> ADP + alpha-Maltose 1-phosphate (R11530, EC 2.4.1.342). Catalysed by alpha-maltose-1-phosphate synthase: MTP03_12230.
- alpha-Maltose 1-phosphate => Amylose. alpha-Maltose 1-phosphate + Amylose(n) <=> Orthophosphate + Amylose(n+2) (R09994, EC 2.4.99.16). Catalysed by starch synthase (maltosyl-transferring): glgE (MTP03_13500).
- Cellobiose => D-Glucose. Cellobiose + H2O <=> 2 D-Glucose (R00306, EC 3.2.1.21). Catalysed by beta-glucosidase: MTP03_16870.
- 6-Phospho-beta-D-glucosyl-(1,4)-D-glucose => D-Glucose 6-phosphate + D-Glucose. 6-Phospho-beta-D-glucosyl-(1,4)-D-glucose + H2O <=> D-Glucose + D-Glucose 6-phosphate (R00839, EC 3.2.1.86). Catalysed by 6-phospho-beta-glucosidase: bgla (MTP03_15000).
- Cellodextrin => Cellobiose + D-Glucose. Cellodextrin + (n-2) H2O <=> (n-2) D-Glucose + Cellobiose (R02887, EC 3.2.1.21). Catalysed by beta-glucosidase: MTP03_16870.
- Maltose => D-Glucose. Maltose + H2O <=> 2 D-Glucose (R00028, EC 3.2.1.20). Catalysed by alpha-glucosidase: MTP03_15830.
- Maltose => Maltose 6'-phosphate. Protein N(pi)-phospho-L-histidine + Maltose <=> Protein histidine + Maltose 6'-phosphate (R04111, EC 2.7.1.208). Catalysed by sugar PTS system EIIA component: nagE.
- Sucrose => D-Glucose + D-Fructose. Sucrose + H2O <=> D-Fructose + D-Glucose (R00801, EC 3.2.1.20, 3.2.1.26). Catalysed by alpha-glucosidase: MTP03_15830; beta-fructofuranosidase: cscA (MTP03_17420).
- D-Fructose => D-Fructose 6-phosphate. ATP + D-Fructose <=> ADP + D-Fructose 6-phosphate (R00760, EC 2.7.1.4). Catalysed by fructokinase: MTP03_04310.
- Sucrose 6-phosphate => D-Fructose + D-Glucose 6-phosphate. Sucrose 6-phosphate + H2O <=> D-Fructose + D-Glucose 6-phosphate (R03921, EC 3.2.1.26). Catalysed by beta-fructofuranosidase: cscA.
- beta-D-Glucoside => D-Glucose. beta-D-Glucoside + H2O <=> D-Glucose + ROH (R03527, EC 3.2.1.21). Catalysed by beta-glucosidase: MTP03_16870.

The pathway described above: Starch and sucrose metabolism - Tsukamurella sp. PLM1
KEGG pathway tsd00500
Class: Metabolism > Carbohydrate metabolism

Modules complete in this genome
- Glycogen biosynthesis, glucose-1P => glycogen/starch (M00854)
